Pyrimidine metabolism in Aeromonas bestiarum
Subsystem of Aeromonas_bestiarum_S9_bc9_testmultiplegenomes (TheMEMOLab/SalmonMicrobialGenomeAtlas_SMGA), a genome-scale metabolic model of Aeromonas bestiarum. It holds 70 reactions and 41 genes.
The model file names no subsystems; reactions are grouped by the subsystem or pathway that their identifiers have in BiGG, VMH, KEGG or MetaCyc, so a group may be only a fragment of its pathway.

1. ATP 2 deoxy 5 hydroxymethylcytidine 5 diphosphate phosphotransferase, EC 2.7.4.6
   ATP + 2do5hmc5dp -> ADP + 2do5hmc5tp  (cytosol)
   Genes: Aeromonas_bestiarum_S9_bc9__testmultiplegenomes.RAST.CDS.1764

2. ATP UDP phosphotransferase, EC 2.7.4.6
   ATP + UDP <-> ADP + UTP  (cytosol)
   Genes: Aeromonas_bestiarum_S9_bc9__testmultiplegenomes.RAST.CDS.1764

3. UTP cytidine 5 phosphotransferase, EC 2.7.1.48
   UTP + Cytidine -> H+ + UDP + CMP  (cytosol)
   Genes: Aeromonas_bestiarum_S9_bc9__testmultiplegenomes.RAST.CDS.1387

4. UTP ammonia ligase ADP forming, EC 6.3.4.2
   ATP + Ammonium + UTP -> 2 H+ + ADP + Phosphate + CTP  (cytosol)
   Genes: Aeromonas_bestiarum_S9_bc9__testmultiplegenomes.RAST.CDS.2846

5. CTP diphosphohydrolase diphosphate forming, EC 3.6.1.-, 3.6.1.65, 3.6.1.8
   H2O + CTP -> 2 H+ + Diphosphate + CMP  (cytosol)
   Genes: Aeromonas_bestiarum_S9_bc9__testmultiplegenomes.RAST.CDS.2847

6. CTP aminohydrolase, EC 3.5.4.13
   H2O + H+ + CTP -> Ammonium + UTP  (cytosol)
   Genes: Aeromonas_bestiarum_S9_bc9__testmultiplegenomes.RAST.CDS.1386

7. UTP L glutamine amido ligase ADP forming, EC 6.3.4.2
   ATP + H2O + L-Glutamine + UTP -> 2 H+ + ADP + Phosphate + L-Glutamate + CTP  (cytosol)
   Genes: Aeromonas_bestiarum_S9_bc9__testmultiplegenomes.RAST.CDS.2846

8. ATP CDP phosphotransferase, EC 2.7.4.6
   ATP + CDP <-> ADP + CTP  (cytosol)
   Genes: Aeromonas_bestiarum_S9_bc9__testmultiplegenomes.RAST.CDS.1764

9. 2 Deoxyuridine 5 triphosphate oxydized thioredoxin 2 oxidoreductase, EC 1.17.4.2
   CTP + Reduced thioredoxin -> H2O + DCTP + Oxidized thioredoxin  (cytosol)
   Genes: Aeromonas_bestiarum_S9_bc9__testmultiplegenomes.RAST.CDS.2392

10. dCTP aminohydrolase, EC 3.5.4.13
   H2O + H+ + DCTP -> Ammonium + DUTP  (cytosol)
   Genes: Aeromonas_bestiarum_S9_bc9__testmultiplegenomes.RAST.CDS.1386

11. dUTP nucleotidohydrolase, EC 3.6.1.19, 3.6.1.23
   H2O + DUTP -> 2 H+ + Diphosphate + DUMP  (cytosol)
   Genes: Aeromonas_bestiarum_S9_bc9__testmultiplegenomes.RAST.CDS.3543

12. ATP dUMP phosphotransferase, EC 2.7.4.4, 2.7.4.9
   ATP + H+ + DUMP <-> ADP + DUDP  (cytosol)
   Genes: Aeromonas_bestiarum_S9_bc9__testmultiplegenomes.RAST.CDS.1363

13. ATP dUDP phosphotransferase, EC 2.7.4.6
   ATP + DUDP <-> ADP + DUTP  (cytosol)
   Genes: Aeromonas_bestiarum_S9_bc9__testmultiplegenomes.RAST.CDS.1764

14. dUTP uridine 5 phosphotransferase, EC 2.7.1.48
   Uridine + DUTP <-> H+ + UMP + DUDP  (cytosol)
   Genes: Aeromonas_bestiarum_S9_bc9__testmultiplegenomes.RAST.CDS.1387

15. dUTP cytidine 5 phosphotransferase, EC 2.7.1.48
   Cytidine + DUTP <-> H+ + CMP + DUDP  (cytosol)
   Genes: Aeromonas_bestiarum_S9_bc9__testmultiplegenomes.RAST.CDS.1387

16. ATP UMP phosphotransferase, EC 2.7.4.14, 2.7.4.22, 2.7.4.4
   ATP + H+ + UMP <-> ADP + UDP  (cytosol)
   Genes: Aeromonas_bestiarum_S9_bc9__testmultiplegenomes.RAST.CDS.2445

17. Uridine 5 monophosphate phosphohydrolase, EC 3.1.3.5
   H2O + UMP -> Phosphate + Uridine  (cytosol)
   Genes: (Aeromonas_bestiarum_S9_bc9__testmultiplegenomes.RAST.CDS.2840 or Aeromonas_bestiarum_S9_bc9__testmultiplegenomes.RAST.CDS.3686 or Aeromonas_bestiarum_S9_bc9__testmultiplegenomes.RAST.CDS.649) or (Aeromonas_bestiarum_S9_bc9__testmultiplegenomes.RAST.CDS.2655 or Aeromonas_bestiarum_S9_bc9__testmultiplegenomes.RAST.CDS.1099 or Aeromonas_bestiarum_S9_bc9__testmultiplegenomes.RAST.CDS.322) or Aeromonas_bestiarum_S9_bc9__testmultiplegenomes.RAST.CDS.2840

18. ATP uridine 5 phosphotransferase, EC 2.7.1.48
   ATP + Uridine -> H+ + ADP + UMP  (cytosol)
   Genes: Aeromonas_bestiarum_S9_bc9__testmultiplegenomes.RAST.CDS.1387

19. ITP uridine 5 phosphotransferase, EC 2.7.1.48
   ITP + Uridine <-> H+ + UMP + IDP  (cytosol)
   Genes: Aeromonas_bestiarum_S9_bc9__testmultiplegenomes.RAST.CDS.1387

20. ITP cytidine 5 phosphotransferase, EC 2.7.1.48
   Cytidine + ITP <-> H+ + CMP + IDP  (cytosol)
   Genes: Aeromonas_bestiarum_S9_bc9__testmultiplegenomes.RAST.CDS.1387

21. dATP uridine 5 phosphotransferase, EC 2.7.1.48
   Uridine + DATP <-> H+ + UMP + DADP  (cytosol)
   Genes: Aeromonas_bestiarum_S9_bc9__testmultiplegenomes.RAST.CDS.1387

22. dATP cytidine 5 phosphotransferase, EC 2.7.1.48
   Cytidine + DATP <-> H+ + CMP + DADP  (cytosol)
   Genes: Aeromonas_bestiarum_S9_bc9__testmultiplegenomes.RAST.CDS.1387

23. dGTP uridine 5 phosphotransferase, EC 2.7.1.48
   Uridine + DGTP <-> H+ + UMP + DGDP  (cytosol)
   Genes: Aeromonas_bestiarum_S9_bc9__testmultiplegenomes.RAST.CDS.1387

24. dGTP cytidine 5 phosphotransferase, EC 2.7.1.48
   Cytidine + DGTP <-> H+ + CMP + DGDP  (cytosol)
   Genes: Aeromonas_bestiarum_S9_bc9__testmultiplegenomes.RAST.CDS.1387

25. dCTP uridine 5 phosphotransferase, EC 2.7.1.48
   Uridine + DCTP <-> H+ + UMP + DCDP  (cytosol)
   Genes: Aeromonas_bestiarum_S9_bc9__testmultiplegenomes.RAST.CDS.1387

26. ATP dCMP phosphotransferase, EC 2.7.4.14, 2.7.4.25
   ATP + H+ + DCMP <-> ADP + DCDP  (cytosol)
   Genes: Aeromonas_bestiarum_S9_bc9__testmultiplegenomes.RAST.CDS.1708

27. ATP dCDP phosphotransferase, EC 2.7.4.6
   ATP + DCDP <-> ADP + DCTP  (cytosol)
   Genes: Aeromonas_bestiarum_S9_bc9__testmultiplegenomes.RAST.CDS.1764

28. dCTP cytidine 5 phosphotransferase, EC 2.7.1.48
   Cytidine + DCTP <-> H+ + CMP + DCDP  (cytosol)
   Genes: Aeromonas_bestiarum_S9_bc9__testmultiplegenomes.RAST.CDS.1387

29. UTP uridine 5 phosphotransferase, EC 2.7.1.48
   UTP + Uridine -> H+ + UDP + UMP  (cytosol)
   Genes: Aeromonas_bestiarum_S9_bc9__testmultiplegenomes.RAST.CDS.1387

30. GTP uridine 5 phosphotransferase, EC 2.7.1.48
   GTP + Uridine -> H+ + UMP + GDP  (cytosol)
   Genes: Aeromonas_bestiarum_S9_bc9__testmultiplegenomes.RAST.CDS.1387

31. Uridine ribohydrolase, EC 3.2.2.3, 3.2.2.8
   H2O + Uridine <-> Uracil + D-Ribose  (cytosol)
   Genes: Aeromonas_bestiarum_S9_bc9__testmultiplegenomes.RAST.CDS.2095

32. Cytidine ribohydrolase, EC 3.2.2.3, 3.2.2.8
   H2O + Cytidine <-> Cytosine + D-Ribose  (cytosol)
   Genes: Aeromonas_bestiarum_S9_bc9__testmultiplegenomes.RAST.CDS.2095

33. Cytidine 5 monophosphate phosphoribohydrolase, EC 3.2.2.10
   H2O + CMP <-> Cytosine + Alpha-D-Ribose 5-phosphate  (cytosol)
   Genes: Aeromonas_bestiarum_S9_bc9__testmultiplegenomes.RAST.CDS.2470

34. Cytosine aminohydrolase, EC 3.5.4.1
   H2O + H+ + Cytosine -> Ammonium + Uracil  (cytosol)
   Genes: Aeromonas_bestiarum_S9_bc9__testmultiplegenomes.RAST.CDS.3670

35. UMP diphosphate phospho alpha D ribosyltransferase, EC 2.4.2.9
   5-Phospho-alpha-D-ribose 1-diphosphate + Uracil -> H+ + Diphosphate + UMP  (cytosol)
   Genes: Aeromonas_bestiarum_S9_bc9__testmultiplegenomes.RAST.CDS.659

36. uracil hydro lyase adding D ribose 5 phosphatepseudouridine 5 phosphate forming, EC 3.2.-.-, 4.2.1.70
   Alpha-D-Ribose 5-phosphate + Uracil -> H2O + Pseudouridine 5 phosphate  (cytosol)
   Genes: Aeromonas_bestiarum_S9_bc9__testmultiplegenomes.RAST.CDS.75

37. Uridine phosphate alpha D ribosyltransferase, EC 2.4.2.2, 2.4.2.3
   Phosphate + Uridine <-> Uracil + Alpha-D-Ribose 1-phosphate  (cytosol)
   Genes: Aeromonas_bestiarum_S9_bc9__testmultiplegenomes.RAST.CDS.2097

38. deoxyuridine orthophosphate 2 deoxy D ribosyltransferase, EC 2.4.2.1, 2.4.2.23, 2.4.2.3
   Phosphate + Deoxyuridine <-> Uracil + 2-Deoxy-D-ribose 1-phosphate  (cytosol)
   Genes: Aeromonas_bestiarum_S9_bc9__testmultiplegenomes.RAST.CDS.469 or Aeromonas_bestiarum_S9_bc9__testmultiplegenomes.RAST.CDS.4301

39. thymidine phosphate deoxy alpha D ribosyltransferase, EC 2.4.2.2, 2.4.2.4
   Phosphate + Thymidine <-> Thymine + 2-Deoxy-D-ribose 1-phosphate  (cytosol)
   Genes: Aeromonas_bestiarum_S9_bc9__testmultiplegenomes.RAST.CDS.4299

40. dTTP uridine 5 phosphotransferase, EC 2.7.1.48
   Uridine + DTTP -> H+ + UMP + DTDP  (cytosol)
   Genes: Aeromonas_bestiarum_S9_bc9__testmultiplegenomes.RAST.CDS.1387

41. ATP dTDP phosphotransferase, EC 2.7.4.6
   ATP + DTDP <-> ADP + DTTP  (cytosol)
   Genes: Aeromonas_bestiarum_S9_bc9__testmultiplegenomes.RAST.CDS.1764

42. dTTP cytidine 5 phosphotransferase, EC 2.7.1.48
   Cytidine + DTTP -> H+ + CMP + DTDP  (cytosol)
   Genes: Aeromonas_bestiarum_S9_bc9__testmultiplegenomes.RAST.CDS.1387

43. ATP dTMP phosphotransferase, EC 2.7.4.12, 2.7.4.13, 2.7.4.9
   ATP + H+ + DTMP <-> ADP + DTDP  (cytosol)
   Genes: Aeromonas_bestiarum_S9_bc9__testmultiplegenomes.RAST.CDS.1363

44. 5 10 Methylenetetrahydrofolate dUMP C methyltransferase, EC 2.1.1.45
   5,10-Methylenetetrahydrofolate + DUMP -> 7,8-Dihydrofolate + DTMP  (cytosol)
   Genes: Aeromonas_bestiarum_S9_bc9__testmultiplegenomes.RAST.CDS.2996

45. Thymidylate 5 phosphohydrolase, EC 3.1.3.35, 3.1.3.5
   H2O + DTMP -> Phosphate + Thymidine  (cytosol)
   Genes: (Aeromonas_bestiarum_S9_bc9__testmultiplegenomes.RAST.CDS.2840 or Aeromonas_bestiarum_S9_bc9__testmultiplegenomes.RAST.CDS.649 or Aeromonas_bestiarum_S9_bc9__testmultiplegenomes.RAST.CDS.3686) or (Aeromonas_bestiarum_S9_bc9__testmultiplegenomes.RAST.CDS.2655 or Aeromonas_bestiarum_S9_bc9__testmultiplegenomes.RAST.CDS.1099 or Aeromonas_bestiarum_S9_bc9__testmultiplegenomes.RAST.CDS.322) or Aeromonas_bestiarum_S9_bc9__testmultiplegenomes.RAST.CDS.2840

46. ATP thymidine 5 phosphotransferase, EC 2.7.1.21
   ATP + Thymidine -> H+ + ADP + DTMP  (cytosol)
   Genes: Aeromonas_bestiarum_S9_bc9__testmultiplegenomes.RAST.CDS.1694

47. 2 Deoxyuridine 5 monophosphate phosphohydrolase, EC 3.1.3.5
   H2O + DUMP -> Phosphate + Deoxyuridine  (cytosol)
   Genes: Aeromonas_bestiarum_S9_bc9__testmultiplegenomes.RAST.CDS.2840 or Aeromonas_bestiarum_S9_bc9__testmultiplegenomes.RAST.CDS.2840 or (Aeromonas_bestiarum_S9_bc9__testmultiplegenomes.RAST.CDS.2655 or Aeromonas_bestiarum_S9_bc9__testmultiplegenomes.RAST.CDS.1099 or Aeromonas_bestiarum_S9_bc9__testmultiplegenomes.RAST.CDS.322) or (Aeromonas_bestiarum_S9_bc9__testmultiplegenomes.RAST.CDS.3686 or Aeromonas_bestiarum_S9_bc9__testmultiplegenomes.RAST.CDS.649 or Aeromonas_bestiarum_S9_bc9__testmultiplegenomes.RAST.CDS.2840)

48. ATP deoxyuridine 5 phosphotransferase, EC 2.7.1.21
   ATP + Deoxyuridine -> H+ + ADP + DUMP  (cytosol)
   Genes: Aeromonas_bestiarum_S9_bc9__testmultiplegenomes.RAST.CDS.1694

49. Uridine triphosphate pyrophosphohydrolase, EC 3.6.1.19, 3.6.1.8
   H2O + UTP -> 2 H+ + Diphosphate + UMP  (cytosol)
   Genes: Aeromonas_bestiarum_S9_bc9__testmultiplegenomes.RAST.CDS.2847

50. 2 Deoxyuridine 5 triphosphate oxydized thioredoxin 2 oxidoreductase, EC 1.17.4.2
   UTP + Reduced thioredoxin -> H2O + DUTP + Oxidized thioredoxin  (cytosol)
   Genes: Aeromonas_bestiarum_S9_bc9__testmultiplegenomes.RAST.CDS.2392

51. Cytidine 5 monophosphate phosphohydrolase, EC 3.1.3.5, 3.1.3.91
   H2O + CMP -> Phosphate + Cytidine  (cytosol)
   Genes: (Aeromonas_bestiarum_S9_bc9__testmultiplegenomes.RAST.CDS.2840 or Aeromonas_bestiarum_S9_bc9__testmultiplegenomes.RAST.CDS.649 or Aeromonas_bestiarum_S9_bc9__testmultiplegenomes.RAST.CDS.3686) or (Aeromonas_bestiarum_S9_bc9__testmultiplegenomes.RAST.CDS.2655 or Aeromonas_bestiarum_S9_bc9__testmultiplegenomes.RAST.CDS.1099 or Aeromonas_bestiarum_S9_bc9__testmultiplegenomes.RAST.CDS.322) or Aeromonas_bestiarum_S9_bc9__testmultiplegenomes.RAST.CDS.2840

52. ATP cytidine 5 phosphotransferase, EC 2.7.1.-, 2.7.1.213, 2.7.1.48
   ATP + Cytidine -> H+ + ADP + CMP  (cytosol)
   Genes: Aeromonas_bestiarum_S9_bc9__testmultiplegenomes.RAST.CDS.1387

53. GTP cytidine 5 phosphotransferase, EC 2.7.1.-, 2.7.1.48
   GTP + Cytidine -> H+ + GDP + CMP  (cytosol)
   Genes: Aeromonas_bestiarum_S9_bc9__testmultiplegenomes.RAST.CDS.1387

54. Cytidine aminohydrolase, EC 3.5.4.5
   H2O + H+ + Cytidine -> Ammonium + Uridine  (cytosol)
   Genes: Aeromonas_bestiarum_S9_bc9__testmultiplegenomes.RAST.CDS.1076

55. ATP CMP phosphotransferase, EC 2.7.4.14, 2.7.4.25
   ATP + H+ + CMP <-> ADP + CDP  (cytosol)
   Genes: Aeromonas_bestiarum_S9_bc9__testmultiplegenomes.RAST.CDS.1708

56. 2 Deoxycytidine diphosphate oxidized thioredoxin 2 oxidoreductase, EC 1.17.4.1
   CDP + Reduced thioredoxin -> H2O + DCDP + Oxidized thioredoxin  (cytosol)
   Genes: Aeromonas_bestiarum_S9_bc9__testmultiplegenomes.RAST.CDS.1279 or Aeromonas_bestiarum_S9_bc9__testmultiplegenomes.RAST.CDS.1280

57. hydrogen carbonate L glutamine amido ligase ADP forming carbamate phosphorylating, EC 6.3.5.5
   2 ATP + H2O + L-Glutamine + Bicarbonate -> 2 H+ + 2 ADP + Phosphate + L-Glutamate + Carbamoyl phosphate  (cytosol)
   Genes: Aeromonas_bestiarum_S9_bc9__testmultiplegenomes.RAST.CDS.816 and Aeromonas_bestiarum_S9_bc9__testmultiplegenomes.RAST.CDS.817

58. carbamoyl phosphate L aspartate carbamoyltransferase, EC 2.1.3.2
   Carbamoyl phosphate + L-Aspartate -> H+ + Phosphate + N-Carbamoyl-L-aspartate  (cytosol)
   Genes: Aeromonas_bestiarum_S9_bc9__testmultiplegenomes.RAST.CDS.3868 or Aeromonas_bestiarum_S9_bc9__testmultiplegenomes.RAST.CDS.3867

59. S dihydroorotate amidohydrolase, EC 3.5.2.3
   H2O + dhor_S <-> H+ + N-Carbamoyl-L-aspartate  (cytosol)
   Genes: Aeromonas_bestiarum_S9_bc9__testmultiplegenomes.RAST.CDS.949

60. 5 Methylcytosine aminohydrolase, EC 3.5.4.1
   H2O + H+ + 5mtc -> Ammonium + Thymine  (cytosol)
   Genes: Aeromonas_bestiarum_S9_bc9__testmultiplegenomes.RAST.CDS.3670

61. 2 Deoxycytidine 5 monophosphate phosphohydrolase, EC 3.1.3.-, 3.1.3.5
   H2O + DCMP -> Phosphate + Deoxycytidine  (cytosol)
   Genes: Aeromonas_bestiarum_S9_bc9__testmultiplegenomes.RAST.CDS.2840 or (Aeromonas_bestiarum_S9_bc9__testmultiplegenomes.RAST.CDS.2655 or Aeromonas_bestiarum_S9_bc9__testmultiplegenomes.RAST.CDS.1099 or Aeromonas_bestiarum_S9_bc9__testmultiplegenomes.RAST.CDS.322) or (Aeromonas_bestiarum_S9_bc9__testmultiplegenomes.RAST.CDS.2840 or Aeromonas_bestiarum_S9_bc9__testmultiplegenomes.RAST.CDS.649 or Aeromonas_bestiarum_S9_bc9__testmultiplegenomes.RAST.CDS.3686)

62. Deoxycytidine aminohydrolase, EC 3.5.4.14, 3.5.4.5
   H2O + H+ + Deoxycytidine -> Ammonium + Deoxyuridine  (cytosol)
   Genes: Aeromonas_bestiarum_S9_bc9__testmultiplegenomes.RAST.CDS.1076

63. Orotidine 5 phosphate diphosphate phospho alpha D ribosyl transferase, EC 2.4.2.10
   5-Phospho-alpha-D-ribose 1-diphosphate + Orotate -> H+ + Diphosphate + Orotidine 5'-phosphate  (cytosol)
   Genes: Aeromonas_bestiarum_S9_bc9__testmultiplegenomes.RAST.CDS.3761

64. orotidine 5 phosphate carboxy lyase UMP forming, EC 4.1.1.23
   H+ + Orotidine 5'-phosphate -> CO2 + UMP  (cytosol)
   Genes: Aeromonas_bestiarum_S9_bc9__testmultiplegenomes.RAST.CDS.1703

65. ATP pseudouridine 5 phosphotransferase, EC 2.7.1.83
   ATP + psdurdn -> H+ + ADP + Pseudouridine 5 phosphate  (cytosol)
   Genes: Aeromonas_bestiarum_S9_bc9__testmultiplegenomes.RAST.CDS.74

66. 2 3 Cyclic UMP 3 nucleotidohydrolase, EC 3.1.4.16
   H2O + 2',3'-Cyclic UMP -> H+ + 3 UMP  (cytosol)
   Genes: Aeromonas_bestiarum_S9_bc9__testmultiplegenomes.RAST.CDS.3132

67. 2 3 Cyclic CMP 3 nucleotidohydrolase, EC 3.1.4.16
   H2O + 2',3'-Cyclic CMP -> H+ + 3 CMP  (cytosol)
   Genes: Aeromonas_bestiarum_S9_bc9__testmultiplegenomes.RAST.CDS.3132

68. NADPH oxidized thioredoxin oxidoreductase, EC 1.6.4.5, 1.8.1.9
   NADP+ + Reduced thioredoxin -> H+ + NADPH + Oxidized thioredoxin  (cytosol)
   Genes: Aeromonas_bestiarum_S9_bc9__testmultiplegenomes.RAST.CDS.1040

69. 2 Deoxyuridine 5 diphosphate oxidized thioredoxin 2 oxidoreductase, EC 1.17.4.1
   UDP + Reduced thioredoxin -> H2O + DUDP + Oxidized thioredoxin  (cytosol)
   Genes: Aeromonas_bestiarum_S9_bc9__testmultiplegenomes.RAST.CDS.1279 or Aeromonas_bestiarum_S9_bc9__testmultiplegenomes.RAST.CDS.1280

70. 3 hydroxypropionate NADP plus oxidoreductase, EC 1.1.1.-, 1.1.1.298
   NADP+ + 3-Hydroxypropanoate <-> H+ + NADPH + Malonate semialdehyde  (cytosol)
   Genes: Aeromonas_bestiarum_S9_bc9__testmultiplegenomes.RAST.CDS.3199

Genes: Aeromonas_bestiarum_S9_bc9__testmultiplegenomes.RAST.CDS.1764, Aeromonas_bestiarum_S9_bc9__testmultiplegenomes.RAST.CDS.2445, Aeromonas_bestiarum_S9_bc9__testmultiplegenomes.RAST.CDS.2470, Aeromonas_bestiarum_S9_bc9__testmultiplegenomes.RAST.CDS.2840, Aeromonas_bestiarum_S9_bc9__testmultiplegenomes.RAST.CDS.649, Aeromonas_bestiarum_S9_bc9__testmultiplegenomes.RAST.CDS.3686, Aeromonas_bestiarum_S9_bc9__testmultiplegenomes.RAST.CDS.2655, Aeromonas_bestiarum_S9_bc9__testmultiplegenomes.RAST.CDS.1099, Aeromonas_bestiarum_S9_bc9__testmultiplegenomes.RAST.CDS.322, Aeromonas_bestiarum_S9_bc9__testmultiplegenomes.RAST.CDS.1708, Aeromonas_bestiarum_S9_bc9__testmultiplegenomes.RAST.CDS.1387, Aeromonas_bestiarum_S9_bc9__testmultiplegenomes.RAST.CDS.2847, Aeromonas_bestiarum_S9_bc9__testmultiplegenomes.RAST.CDS.1386, Aeromonas_bestiarum_S9_bc9__testmultiplegenomes.RAST.CDS.2846, Aeromonas_bestiarum_S9_bc9__testmultiplegenomes.RAST.CDS.816, Aeromonas_bestiarum_S9_bc9__testmultiplegenomes.RAST.CDS.817, Aeromonas_bestiarum_S9_bc9__testmultiplegenomes.RAST.CDS.1703, Aeromonas_bestiarum_S9_bc9__testmultiplegenomes.RAST.CDS.659, Aeromonas_bestiarum_S9_bc9__testmultiplegenomes.RAST.CDS.3670, Aeromonas_bestiarum_S9_bc9__testmultiplegenomes.RAST.CDS.75, Aeromonas_bestiarum_S9_bc9__testmultiplegenomes.RAST.CDS.2095, Aeromonas_bestiarum_S9_bc9__testmultiplegenomes.RAST.CDS.3868, Aeromonas_bestiarum_S9_bc9__testmultiplegenomes.RAST.CDS.3867, Aeromonas_bestiarum_S9_bc9__testmultiplegenomes.RAST.CDS.1694, Aeromonas_bestiarum_S9_bc9__testmultiplegenomes.RAST.CDS.4299, Aeromonas_bestiarum_S9_bc9__testmultiplegenomes.RAST.CDS.3761, Aeromonas_bestiarum_S9_bc9__testmultiplegenomes.RAST.CDS.2097, Aeromonas_bestiarum_S9_bc9__testmultiplegenomes.RAST.CDS.1076, Aeromonas_bestiarum_S9_bc9__testmultiplegenomes.RAST.CDS.949, Aeromonas_bestiarum_S9_bc9__testmultiplegenomes.RAST.CDS.1363, Aeromonas_bestiarum_S9_bc9__testmultiplegenomes.RAST.CDS.3543, Aeromonas_bestiarum_S9_bc9__testmultiplegenomes.RAST.CDS.2996, Aeromonas_bestiarum_S9_bc9__testmultiplegenomes.RAST.CDS.469, Aeromonas_bestiarum_S9_bc9__testmultiplegenomes.RAST.CDS.4301, Aeromonas_bestiarum_S9_bc9__testmultiplegenomes.RAST.CDS.74, Aeromonas_bestiarum_S9_bc9__testmultiplegenomes.RAST.CDS.3132, Aeromonas_bestiarum_S9_bc9__testmultiplegenomes.RAST.CDS.2392, Aeromonas_bestiarum_S9_bc9__testmultiplegenomes.RAST.CDS.1040, Aeromonas_bestiarum_S9_bc9__testmultiplegenomes.RAST.CDS.1279, Aeromonas_bestiarum_S9_bc9__testmultiplegenomes.RAST.CDS.1280, Aeromonas_bestiarum_S9_bc9__testmultiplegenomes.RAST.CDS.3199